Organism: Martinezella multihospitum. Proteins placed by automatic annotation (unreviewed entries).

Sub-pathway: L-cysteine from L-serine
Step 1 of 2: serine O-acetyltransferase (EC 2.3.1.30). Genes: GA0061103_4154 (A0A1C3VPV3), GA0061103_5859 (A0A1C3WP81)
  L-serine + acetyl-CoA = O-acetyl-L-serine + CoA [RHEA:24560]

Pathway: L-cysteine biosynthesis (amino-acid biosynthesis) in Martinezella multihospitum.
